# Fructose and mannose metabolism - Mycolicibacillus koreensis
KEGG pathway mkr00051
Organism: Mycolicibacillus koreensis (Prokaryotes > Bacteria > Actinomycetota > Mycolicibacillus)
Derived from the reference map by orthology, which does not show that the pathway is active here.
Class: Metabolism > Carbohydrate metabolism

## GDP-Man biosynthesis, Fru-6P => GDP-Man (module M01000, complete in this genome)
1. D-Fructose 6-phosphate <=> D-Mannose 6-phosphate. D-Mannose 6-phosphate <=> D-Fructose 6-phosphate (R00772, EC 5.3.1.8). Catalysed by mannose-6-phosphate isomerase: manA (MKOR_20150).
2. D-Mannose 6-phosphate <=> D-Mannose 1-phosphate (R01818, EC 5.4.2.8). Catalysed by phosphomannomutase: manB_1 (MKOR_20170), pmmB (MKOR_21000).
3. D-Mannose 1-phosphate => GDP-mannose. GTP + D-Mannose 1-phosphate <=> Diphosphate + GDP-mannose (R00885, EC 2.7.7.13). Catalysed by mannose-1-phosphate guanylyltransferase: manB_2 (MKOR_20240).

## Further reactions
- D-Fructose => D-Fructose 6-phosphate. ATP + D-Fructose <=> ADP + D-Fructose 6-phosphate (R00760, EC 2.7.1.4). Catalysed by fructokinase: MKOR_38760.
- D-Fructose 6-phosphate => D-Fructose 1,6-bisphosphate. ATP + D-Fructose 6-phosphate <=> ADP + D-Fructose 1,6-bisphosphate (R00756, EC 2.7.1.11). Catalysed by ATP-dependent phosphofructokinase / diphosphate-dependent phosphofructokinase: pfkA (MKOR_17880).
- D-Fructose 1,6-bisphosphate => D-Fructose 6-phosphate. D-Fructose 1,6-bisphosphate + H2O <=> D-Fructose 6-phosphate + Orthophosphate (R00762, EC 3.1.3.11). Catalysed by fructose-1,6-bisphosphatase II: glpX (MKOR_40380); fructose-bisphosphatase: MKOR_19700.
- D-Fructose 6-phosphate <=> D-Fructose 1,6-bisphosphate. Diphosphate + D-Fructose 6-phosphate <=> Orthophosphate + D-Fructose 1,6-bisphosphate (R00764, EC 2.7.1.90). Catalysed by ATP-dependent phosphofructokinase / diphosphate-dependent phosphofructokinase: pfkA.
- D-Fructose 1,6-bisphosphate <=> D-Glyceraldehyde 3-phosphate. D-Fructose 1,6-bisphosphate <=> Glycerone phosphate + D-Glyceraldehyde 3-phosphate (R01068, EC 4.1.2.13). Catalysed by fructose-bisphosphate aldolase, class II: fba (MKOR_27140).
- D-Glyceraldehyde 3-phosphate <=> Glycerone phosphate (R01015, EC 5.3.1.1). Catalysed by triosephosphate isomerase (TIM): tpiA (MKOR_10460).
- D-Fructose 1-phosphate <=> Glycerone phosphate + D-Glyceraldehyde (R02568, EC 4.1.2.13). Catalysed by fructose-bisphosphate aldolase, class II: fba.
- L-Fuculose 1-phosphate => (S)-Lactaldehyde + Glycerone phosphate. L-Fuculose 1-phosphate <=> Glycerone phosphate + (S)-Lactaldehyde (R02262, EC 4.1.2.17). Catalysed by L-fuculose-phosphate aldolase: MKOR_11210.
- D-Allose 6-phosphate <=> D-Allulose 6-phosphate (R09030, EC 5.3.1.6). Catalysed by ribose 5-phosphate isomerase B: rpiB (MKOR_03040).

## Modules complete in this genome
- GDP-Man biosynthesis, Fru-6P => GDP-Man (M01000)
